Organism: Pedobacter metabolipauper. Proteins placed by automatic annotation (unreviewed entries).

Sub-pathway: D-ribose 5-phosphate from D-ribulose 5-phosphate (non-oxidative stage)
Step 1 of 1: ribose-5-phosphate isomerase (EC 5.3.1.6). Genes: rpiA (ATK78_0478, A0A4R6T1K3)
  aldehydo-D-ribose 5-phosphate = D-ribulose 5-phosphate [RHEA:14657]

Sub-pathway: D-glyceraldehyde 3-phosphate and beta-D-fructose 6-phosphate from D-ribose 5-phosphate and D-xylulose 5-phosphate (non-oxidative stage)
Step 2 of 3: transaldolase (EC 2.2.1.2). Genes: tal (ATK78_0830, A0A4R6SZ27)
  D-sedoheptulose 7-phosphate + D-glyceraldehyde 3-phosphate = D-erythrose 4-phosphate + beta-D-fructose 6-phosphate [RHEA:17053]

Sub-pathway: D-ribulose 5-phosphate from D-glucose 6-phosphate (oxidative stage)
Step 1 of 3: glucose-6-phosphate dehydrogenase (NADP(+)) (EC 1.1.1.49); glucose-6-phosphate dehydrogenase [NAD(P)(+)] (EC 1.1.1.363). Genes: zwf (ATK78_4440, A0A4V3D0M4)
  D-glucose 6-phosphate + NADP(+) = 6-phospho-D-glucono-1,5-lactone + NADPH + H(+) [RHEA:15841]
Step 2 of 3: 6-phosphogluconolactonase (EC 3.1.1.31). Genes: pgl (ATK78_4441, A0A4R6SP57)
  6-phospho-D-glucono-1,5-lactone + H2O = 6-phospho-D-gluconate + H(+) [RHEA:12556]
Step 3 of 3: phosphogluconate dehydrogenase (NADP(+)-dependent, decarboxylating) (EC 1.1.1.44). Genes: ATK78_4439 (A0A4R6SQF8)
  6-phospho-D-gluconate + NADP(+) = D-ribulose 5-phosphate + CO2 + NADPH [RHEA:10116]

Pathway: pentose phosphate pathway (carbohydrate degradation) in Pedobacter metabolipauper.
